MapMan bin: RNA processing > RNA surveillance > exosome complex > associated co-factor activities > Nuclear Exosome Targeting (NEXT) activation complex > component ZCCHC8
Species: Allium sativum
Database: MapMan bin assignment (PLAZA 5.0)
Identifier: 16.4.1.2.3.3
Parent bin: RNA processing > RNA surveillance > exosome complex > associated co-factor activities > Nuclear Exosome Targeting (NEXT) activation complex

Genes assigned to this bin (1):
- Asa8G03696
